# Pentose phosphate pathway - Candidatus Protochlamydia naegleriophila
KEGG pathway pnl00030
Organism: Candidatus Protochlamydia naegleriophila (Prokaryotes > Bacteria > Chlamydiota > Protochlamydia)
Projected from a reference pathway through KEGG orthologs, so not all of it need apply to this organism.
Class: Metabolism > Carbohydrate metabolism

Pentose phosphate pathway (Pentose phosphate cycle) (module M00004, complete in this genome)
1. beta-D-Glucose 6-phosphate => D-Glucono-1,5-lactone 6-phosphate. beta-D-Glucose 6-phosphate + NADP+ <=> D-Glucono-1,5-lactone 6-phosphate + NADPH + H+ (R02736, EC 1.1.1.363, 1.1.1.49). Catalysed by glucose-6-phosphate 1-dehydrogenase: zwf (PNK_0976). Alternatively: beta-D-Glucose 6-phosphate + NAD+ <=> D-Glucono-1,5-lactone 6-phosphate + NADH + H+ (R10907, EC 1.1.1.363). Catalysed by glucose-6-phosphate 1-dehydrogenase: zwf.
2. D-Glucono-1,5-lactone 6-phosphate => 6-Phospho-D-gluconate. D-Glucono-1,5-lactone 6-phosphate + H2O <=> 6-Phospho-D-gluconate (R02035, EC 3.1.1.31). Catalysed by 6-phosphogluconolactonase: pgl (PNK_0974).
3. 6-Phospho-D-gluconate => D-Ribulose 5-phosphate. 6-Phospho-D-gluconate + NADP+ <=> D-Ribulose 5-phosphate + CO2 + NADPH + H+ (R01528, EC 1.1.1.44). Catalysed by 6-phosphogluconate dehydrogenase: gnd (PNK_0451). Alternatively: 6-Phospho-D-gluconate + NAD+ <=> D-Ribulose 5-phosphate + CO2 + NADH + H+ (R10221, EC 1.1.1.343). Catalysed by 6-phosphogluconate dehydrogenase: gnd.
4. D-Ribulose 5-phosphate <=> D-Xylulose 5-phosphate (R01529, EC 5.1.3.1). Catalysed by ribulose-phosphate 3-epimerase: rpe (PNK_1354).
5. From the product of step 3: D-Ribulose 5-phosphate <=> D-Ribose 5-phosphate. D-Ribose 5-phosphate <=> D-Ribulose 5-phosphate (R01056, EC 5.3.1.6). Catalysed by ribose 5-phosphate isomerase A: rpiA (PNK_0689).
6. D-Ribose 5-phosphate + D-Xylulose 5-phosphate <=> Sedoheptulose 7-phosphate + D-Glyceraldehyde 3-phosphate. Sedoheptulose 7-phosphate + D-Glyceraldehyde 3-phosphate <=> D-Ribose 5-phosphate + D-Xylulose 5-phosphate (R01641, EC 2.2.1.1). Catalysed by transketolase: tkt (PNK_2060).
7. Sedoheptulose 7-phosphate + D-Glyceraldehyde 3-phosphate <=> D-Erythrose 4-phosphate + D-Fructose 6-phosphate (R08575, EC 2.2.1.2). Catalysed by transaldolase: tal1 (PNK_0018), tal3 (PNK_1680).
8. D-Erythrose 4-phosphate + D-Xylulose 5-phosphate <=> D-Fructose 6-phosphate + D-Glyceraldehyde 3-phosphate. D-Fructose 6-phosphate + D-Glyceraldehyde 3-phosphate <=> D-Erythrose 4-phosphate + D-Xylulose 5-phosphate (R01067, EC 2.2.1.1). Catalysed by transketolase: tkt.
9. D-Fructose 6-phosphate <=> alpha-D-Glucose 6-phosphate. alpha-D-Glucose 6-phosphate <=> D-Fructose 6-phosphate (R13199, EC 5.3.1.9). Catalysed by glucose-6-phosphate isomerase: pgi (PNK_1530).
10. alpha-D-Glucose 6-phosphate <=> beta-D-Glucose 6-phosphate (R02739, EC 5.3.1.9). Catalysed by glucose-6-phosphate isomerase: pgi.

Further reactions
D-Fructose 1,6-bisphosphate <=> D-Glyceraldehyde 3-phosphate. D-Fructose 1,6-bisphosphate <=> Glycerone phosphate + D-Glyceraldehyde 3-phosphate (R01068, EC 4.1.2.13). Catalysed by fructose-bisphosphate aldolase, class I: fbaB (PNK_1121).
D-Ribose 5-phosphate <=> 5-Phospho-alpha-D-ribose 1-diphosphate. ATP + D-Ribose 5-phosphate <=> AMP + 5-Phospho-alpha-D-ribose 1-diphosphate (R01049, EC 2.7.6.1). Catalysed by ribose-phosphate pyrophosphokinase: PNK_0929, prs (PNK_1577), prsA (PNK_2120).
D-Xylulose 5-phosphate => D-Glyceraldehyde 3-phosphate. D-Xylulose 5-phosphate + Orthophosphate <=> Acetyl phosphate + D-Glyceraldehyde 3-phosphate + H2O (R01621, EC 4.1.2.9). Catalysed by xylulose-5-phosphate/fructose-6-phosphate phosphoketolase: xpk1 (PNK_2412).
D-Fructose 6-phosphate <=> D-Fructose 1,6-bisphosphate. Diphosphate + D-Fructose 6-phosphate <=> Orthophosphate + D-Fructose 1,6-bisphosphate (R00764, EC 2.7.1.90). Catalysed by diphosphate-dependent phosphofructokinase: pfkA (PNK_1235).
alpha-D-Glucose 6-phosphate <=> beta-D-Fructose 6-phosphate (R02740, EC 5.3.1.9). Catalysed by glucose-6-phosphate isomerase: pgi.
2-Deoxy-D-ribose 5-phosphate <=> D-Glyceraldehyde 3-phosphate. 2-Deoxy-D-ribose 5-phosphate <=> D-Glyceraldehyde 3-phosphate + Acetaldehyde (R01066, EC 4.1.2.4). Catalysed by deoxyribose-phosphate aldolase: deoC (PNK_0739).

Modules complete in this genome
Pentose phosphate pathway (Pentose phosphate cycle) (M00004)
PRPP biosynthesis, ribose-5P => PRPP (M00005)
Pentose phosphate pathway, oxidative phase, glucose-6P => ribulose-5P (M00006)
Pentose phosphate pathway, non-oxidative phase, fructose-6P => ribose-5P (M00007)
